A KEGG organism pathway
Organism: Paenimyroides aestuarii (Prokaryotes > Bacteria > Bacteroidota > Paenimyroides)
Projected from a reference pathway through KEGG orthologs, so not all of it need apply to this organism.

Reaction sequence 1 (genes listed for only part of it)
1) Lycopene => gamma-Carotene. Reaction R05341. No gene is listed for this step.
2) gamma-Carotene => beta-Carotene. Reaction R03824. No gene is listed for this step.
3) beta-Carotene => beta-Cryptoxanthin. beta-Carotene + 2 Reduced ferredoxin + H+ + Oxygen <=> beta-Cryptoxanthin + 2 Oxidized ferredoxin + H2O (R07558, EC 1.14.15.24). Catalysed by beta-carotene 3-hydroxylase: NPX36_02875.
4) beta-Cryptoxanthin => Zeaxanthin. beta-Cryptoxanthin + 2 Reduced ferredoxin + H+ + Oxygen <=> Zeaxanthin + 2 Oxidized ferredoxin + H2O (R07559, EC 1.14.15.24). Catalysed by beta-carotene 3-hydroxylase: NPX36_02875.

Further reactions
15-cis-Phytoene => all-trans-Phytofluene. 15-cis-Phytoene + Acceptor <=> all-trans-Phytofluene + Reduced acceptor (R09692, EC 1.3.99.28, 1.3.99.29, 1.3.99.31). Catalysed by phytoene desaturase: crtI (NPX36_02895).
all-trans-Phytofluene => all-trans-zeta-Carotene. all-trans-Phytofluene + Acceptor <=> all-trans-zeta-Carotene + Reduced acceptor (R04787, EC 1.3.99.28, 1.3.99.29, 1.3.99.31). Catalysed by phytoene desaturase: crtI.
all-trans-zeta-Carotene => all-trans-Neurosporene. all-trans-zeta-Carotene + Reduced acceptor + Oxygen <=> all-trans-Neurosporene + 2 H2O + Acceptor (R04798, EC 1.3.99.26, 1.3.99.28, 1.3.99.31). Catalysed by phytoene desaturase: crtI.
all-trans-Neurosporene => Lycopene. all-trans-Neurosporene + Reduced acceptor + Oxygen <=> Lycopene + Acceptor + 2 H2O (R04800, EC 1.3.99.26, 1.3.99.31). Catalysed by phytoene desaturase: crtI.
alpha-Carotene => Zeinoxanthin. alpha-Carotene + 2 Reduced ferredoxin + H+ + Oxygen <=> Zeinoxanthin + 2 Oxidized ferredoxin + H2O (R07530, EC 1.14.15.24). Catalysed by beta-carotene 3-hydroxylase: NPX36_02875.
Canthaxanthin => Phoenicoxanthin. Canthaxanthin + 2 Reduced ferredoxin + H+ + Oxygen <=> Phoenicoxanthin + 2 Oxidized ferredoxin + H2O (R07568, EC 1.14.15.24). Catalysed by beta-carotene 3-hydroxylase: NPX36_02875.
Phoenicoxanthin => Astaxanthin. Phoenicoxanthin + 2 Reduced ferredoxin + H+ + Oxygen <=> Astaxanthin + 2 Oxidized ferredoxin + H2O (R07572, EC 1.14.15.24). Catalysed by beta-carotene 3-hydroxylase: NPX36_02875.
alpha-Cryptoxanthin => Lutein. alpha-Cryptoxanthin + 2 Reduced ferredoxin + H+ + Oxygen <=> Lutein + 2 Oxidized ferredoxin + H2O (R07851, EC 1.14.15.24). Catalysed by beta-carotene 3-hydroxylase: NPX36_02875.
Echinenone => 3'-Hydroxyechinenone. Echinenone + 2 Reduced ferredoxin + H+ + Oxygen <=> 3'-Hydroxyechinenone + 2 Oxidized ferredoxin + H2O (R07561, EC 1.14.15.24). Catalysed by beta-carotene 3-hydroxylase: NPX36_02875.
3'-Hydroxyechinenone => Adonixanthin. 3'-Hydroxyechinenone + 2 Reduced ferredoxin + H+ + Oxygen <=> Adonixanthin + 2 Oxidized ferredoxin + H2O (R07569, EC 1.14.15.24). Catalysed by beta-carotene 3-hydroxylase: NPX36_02875.
Echinenone => 3-Hydroxyechinenone. Echinenone + 2 Reduced ferredoxin + H+ + Oxygen <=> 3-Hydroxyechinenone + 2 Oxidized ferredoxin + H2O (R07562, EC 1.14.15.24). Catalysed by beta-carotene 3-hydroxylase: NPX36_02875.
3-Hydroxyechinenone => Adonixanthin. 3-Hydroxyechinenone + 2 Reduced ferredoxin + H+ + Oxygen <=> Adonixanthin + 2 Oxidized ferredoxin + H2O (R07570, EC 1.14.15.24). Catalysed by beta-carotene 3-hydroxylase: NPX36_02875.

The pathway described above: Carotenoid biosynthesis - Paenimyroides aestuarii
KEGG pathway paae00906
Class: Metabolism > Metabolism of terpenoids and polyketides
